5-phospho-alpha-D-ribose 1-diphosphate biosynthesis in Parageobacillus thermantarcticus

Class: Metabolic intermediate biosynthesis. Proteins placed by automatic annotation (unreviewed entries).

Sub-pathway: 5-phospho-alpha-D-ribose 1-diphosphate from D-ribose 5-phosphate (route I)
Step 1 of 1: ribose-phosphate diphosphokinase (EC 2.7.6.1). Genes: prs (SAMN05192569_102134, A0A1I0TCL5)
  D-ribose 5-phosphate + ATP = 5-phospho-alpha-D-ribose 1-diphosphate + AMP + H(+) [RHEA:15609]

Not placed at a step:
Member: phosphopentomutase (EC 5.4.2.7). Genes: deoB (SAMN05192569_101613, A0A1I0T8E8)
  2-deoxy-alpha-D-ribose 1-phosphate = 2-deoxy-D-ribose 5-phosphate [RHEA:27658]
  alpha-D-ribose 1-phosphate = D-ribose 5-phosphate [RHEA:18793]
